L-serine biosynthesis in Pseudomonas brassicacearum

Class: Amino-acid biosynthesis. Proteins placed by automatic annotation (unreviewed entries).

Sub-pathway: L-serine from 3-phospho-D-glycerate
Step 1 of 3: phosphoglycerate dehydrogenase (EC 1.1.1.95); 2-oxoglutarate reductase (EC 1.1.1.399). Genes: BK659_17155 (A0A423H507), BK660_19315 (A0A423I0S6)
  (2R)-3-phosphoglycerate + NAD(+) = 3-phosphooxypyruvate + NADH + H(+) [RHEA:12641]
  (R)-2-hydroxyglutarate + NAD(+) = 2-oxoglutarate + NADH + H(+) [RHEA:49612]
Step 2 of 3: phosphoserine transaminase (EC 2.6.1.52). Genes: serC (BK659_20780, A0A423H3G3), serC (BK660_06665, A0A423ID79)
  O-phospho-L-serine + 2-oxoglutarate = 3-phosphooxypyruvate + L-glutamate [RHEA:14329]
  4-(phosphooxy)-L-threonine + 2-oxoglutarate = (R)-3-hydroxy-2-oxo-4-phosphooxybutanoate + L-glutamate [RHEA:16573]
Step 3 of 3: phosphoserine phosphatase (EC 3.1.3.3). Genes: BK660_25570 (A0A423HSN4)
  O-phospho-L-serine + H2O = L-serine + phosphate [RHEA:21208]
  O-phospho-D-serine + H2O = D-serine + phosphate [RHEA:24873]
Step 3 of 3: phosphoserine phosphatase (EC 3.1.3.3). Genes: BK659_03725 (A0A423HBN0)
  O-phospho-D-serine + H2O = D-serine + phosphate [RHEA:24873]
  O-phospho-L-serine + H2O = L-serine + phosphate [RHEA:21208]
